Urate degradation in Rhizopogon vesiculosus

Class: Purine metabolism. Proteins placed by automatic annotation (unreviewed entries).

Other members. Genes: AZE42_07211 (A0A1J8PIC5)
